Valine, leucine and isoleucine degradation in Novosphingobium resinovorum SA1
Subsystem of EMBL GEMs Novosphingobium resinovorum SA1, a genome-scale metabolic model of Novosphingobium resinovorum SA1. It holds 4 reactions and 4 genes.
The model file names no subsystems; reactions are grouped by the subsystem or pathway that their identifiers have in BiGG, VMH, KEGG or MetaCyc, so a group may be only a fragment of its pathway.

1. 3-hydroxyacyl-CoA dehydratase (3-hydroxyisobutyryl-CoA) (mitochondria), EC 4.2.1.17
   H2O + 2-Methylprop-2-enoyl-CoA → (S)-3-Hydroxyisobutyryl-CoA  (cytosol)

2. 2 Methylprop 2 enoyl CoA  2 Methylbut 2 enoyl CoA, EC 4.2.1.17
   H2O + Trans-2-Methylbut-2-enoyl-CoA ⇌ (S)-3-Hydroxy-2-methylbutyryl-CoA  (cytosol)
   Genes: BES08_RS27085

3. 3 hydroxyacyl CoA dehydrogenase  2 Methylacetoacetyl CoA, EC 1.1.1.35
   NAD+ + (S)-3-Hydroxy-2-methylbutyryl-CoA ⇌ H+ + NADH + 2-Methyl-3-acetoacetyl-CoA  (cytosol)
   Genes: BES08_RS31065

4. 2-Methylacetyl-CoA thiolase, EC 2.3.1.9
   CoA + 2-Methyl-3-acetoacetyl-CoA → Acetyl-CoA + Propanoyl-CoA  (cytosol)
   Genes: BES08_RS31070 or bktB